Organism: Prunus persica. Proteins placed by automatic annotation (unreviewed entries).

Member: tRNA 4-demethylwyosine synthase (AdoMet-dependent) (EC 4.1.3.44). Genes: PRUPE_1G379500 (A0A251RAC0)
  N(1)-methylguanosine(37) in tRNA(Phe) + pyruvate + S-adenosyl-L-methionine = 4-demethylwyosine(37) in tRNA(Phe) + 5'-deoxyadenosine + L-methionine + CO2 + H2O [RHEA:36347]
Member: tRNA(Phe) (4-demethylwyosine(37)-C(7)) aminocarboxypropyltransferase (EC 2.5.1.114). Genes: PRUPE_4G021000 (A0A251PEG6)
  4-demethylwyosine(37) in tRNA(Phe) + S-adenosyl-L-methionine = 4-demethyl-7-[(3S)-3-amino-3-carboxypropyl]wyosine(37) in tRNA(Phe) + S-methyl-5'-thioadenosine + H(+) [RHEA:36355]
Member: tRNA(Phe) 7-[(3-amino-3-carboxypropyl)-4-demethylwyosine(37)-N(4)]-methyltransferase (EC 2.1.1.282); tRNA(Phe) (4-demethylwyosine(37)-C(7)) aminocarboxypropyltransferase (EC 2.5.1.114). Genes: PRUPE_4G021000 (M5X2J6)
  4-demethyl-7-[(3S)-3-amino-3-carboxypropyl]wyosine(37) in tRNA(Phe) + S-adenosyl-L-methionine = 7-[(3S)-3-amino-3-carboxypropyl]wyosine(37) in tRNA(Phe) + S-adenosyl-L-homocysteine + H(+) [RHEA:36635]
  4-demethylwyosine(37) in tRNA(Phe) + S-adenosyl-L-methionine = 4-demethyl-7-[(3S)-3-amino-3-carboxypropyl]wyosine(37) in tRNA(Phe) + S-methyl-5'-thioadenosine + H(+) [RHEA:36355]

Pathway: wybutosine-tRNA(Phe) biosynthesis (trna modification) in Prunus persica.
